Pentose phosphate pathway in Phytophthora cactorum

Class: Carbohydrate degradation. Proteins placed by automatic annotation (unreviewed entries).

Sub-pathway: D-ribose 5-phosphate from D-ribulose 5-phosphate (non-oxidative stage)
Step 1 of 1: ribose-5-phosphate isomerase (EC 5.3.1.6). Genes: PC110_g12536 (A0A329S2Z8)
  aldehydo-D-ribose 5-phosphate = D-ribulose 5-phosphate [RHEA:14657]

Sub-pathway: D-glyceraldehyde 3-phosphate and beta-D-fructose 6-phosphate from D-ribose 5-phosphate and D-xylulose 5-phosphate (non-oxidative stage)
Step 2 of 3: transaldolase (EC 2.2.1.2). Genes: PC110_g17122 (A0A329RQ77)
  D-sedoheptulose 7-phosphate + D-glyceraldehyde 3-phosphate = D-erythrose 4-phosphate + beta-D-fructose 6-phosphate [RHEA:17053]

Sub-pathway: D-ribulose 5-phosphate from D-glucose 6-phosphate (oxidative stage)
Step 1 of 3: glucose-6-phosphate dehydrogenase (NADP(+)) (EC 1.1.1.49); glucose-6-phosphate dehydrogenase [NAD(P)(+)] (EC 1.1.1.363). Genes: PC110_g17916 (A0A329RQK9)
  D-glucose 6-phosphate + NADP(+) = 6-phospho-D-glucono-1,5-lactone + NADPH + H(+) [RHEA:15841]
Step 2 of 3: 6-phosphogluconolactonase (EC 3.1.1.31). Genes: PC110_g13860 (A0A329S1N1)
  6-phospho-D-glucono-1,5-lactone + H2O = 6-phospho-D-gluconate + H(+) [RHEA:12556]
Step 3 of 3: phosphogluconate dehydrogenase (NADP(+)-dependent, decarboxylating) (EC 1.1.1.44). Genes: PC110_g34 (A0A329T5A0)
  6-phospho-D-gluconate + NADP(+) = D-ribulose 5-phosphate + CO2 + NADPH [RHEA:10116]
